Pathway: Non-homologous end-joining - Candida orthopsilosis
KEGG pathway cot03450
Organism: Candida orthopsilosis (Eukaryotes > Fungi > Ascomycetes > Pichiomycetes)
Derived from the reference map by orthology, which does not show that the pathway is active here.
Class: Genetic Information Processing > Replication and repair

[Genes]
  CORT_0A04480: Cas1 transcription factor [K10884]
  CORT_0A02180: Yku80 Yku70p-Yku80p Ku complex subunit [K10885]
  CORT_0C07180: Pso2 DNA cross-link repair protein [K10887; EC 3.1.-.-]
  CORT_0A10510: Lig4 DNA ligase [K10777; EC 6.5.1.1]
  CORT_0C01460: Rad50 DNA double-strand break repair factor [K10866; EC 3.6.-.-]
  CORT_0H00570: Mre11 DNA double-strand break repair factor [K10865]
  CORT_0D04310: hypothetical protein [K04799; EC 3.1.-.-]
